Leukotriene B4 biosynthesis in Turnix velox

Class: Lipid metabolism. Proteins placed by automatic annotation (unreviewed entries).

Member: leukotriene-A4 hydrolase (EC 3.3.2.6). Genes: Lta4h (TURVEL_R02965, A0A7L3LQ26)
  leukotriene A4 + H2O = leukotriene B4 [RHEA:22324]
